A KEGG organism pathway
Organism: Eucyclogobius newberryi (tidewater goby) (Eukaryotes > Animals > Fishes > other Teleostei)
Derived from the reference map by orthology, which does not show that the pathway is active here.

Reaction sequence 1
1. Propanoyl-CoA => (S)-Methylmalonyl-CoA. ATP + Propanoyl-CoA + HCO3- <=> ADP + Orthophosphate + (S)-Methylmalonyl-CoA (R01859, EC 6.4.1.3). Catalysed by propionyl-CoA carboxylase alpha subunit: pcca (140350777); propionyl-CoA carboxylase beta subunit: pccb (140370594).
2. (S)-Methylmalonyl-CoA <=> (R)-Methylmalonyl-CoA. (R)-Methylmalonyl-CoA <=> (S)-Methylmalonyl-CoA (R02765, EC 5.1.99.1). Catalysed by methylmalonyl-CoA/ethylmalonyl-CoA epimerase: mcee (140380807).
3. (R)-Methylmalonyl-CoA <=> Succinyl-CoA (R00833, EC 5.4.99.2). Catalysed by methylmalonyl-CoA mutase: mmut (140355224).

Reaction sequence 2 (genes listed for only part of it)
1. Propanoyl-CoA <=> Propenoyl-CoA. Electron-transferring flavoprotein + Propanoyl-CoA <=> Reduced electron-transferring flavoprotein + Propenoyl-CoA (R04432, EC 1.3.8.1). Catalysed by butyryl-CoA dehydrogenase: acads (140367655). Alternatively: Propanoyl-CoA + Oxygen <=> Propenoyl-CoA + Hydrogen peroxide (R12356, EC 1.3.3.6). Catalysed by acyl-CoA oxidase: acox3 (140371779), acox1 (140377180).
2. Propenoyl-CoA <=> 3-Hydroxypropionyl-CoA. 3-Hydroxypropionyl-CoA <=> Propenoyl-CoA + H2O (R03045, EC 4.2.1.17). Catalysed by enoyl-CoA hydratase: echs1 (140350936); enoyl-CoA hydratase / 3-hydroxyacyl-CoA dehydrogenase / 3,2-trans-enoyl-CoA isomerase: ehhadh (140359456); enoyl-CoA hydratase / long-chain 3-hydroxyacyl-CoA dehydrogenase: hadhaa (140360147), hadhab (140370477).
3. 3-Hydroxypropionyl-CoA => 3-Hydroxypropanoate. 3-Hydroxypropanoate + CoA <=> 3-Hydroxypropionyl-CoA + H2O (R03158, EC 3.1.2.4). Catalysed by 3-hydroxyisobutyryl-CoA hydrolase: hibch (140360001).
4. 3-Hydroxypropanoate <=> 3-Oxopropanoate. Reaction R01608. No gene is listed for this step.
5. 3-Oxopropanoate => Acetyl-CoA. 3-Oxopropanoate + CoA + NAD+ <=> Acetyl-CoA + CO2 + NADH + H+ (R00705, EC 1.2.1.18, 1.2.1.27). Catalysed by malonate-semialdehyde dehydrogenase (acetylating) / methylmalonate-semialdehyde dehydrogenase: 140354787, aldh6a1 (140370592). Alternatively: 3-Oxopropanoate + CoA + NADP+ <=> Acetyl-CoA + CO2 + NADPH + H+ (R00706, EC 1.2.1.18). Catalysed by malonate-semialdehyde dehydrogenase (acetylating) / methylmalonate-semialdehyde dehydrogenase: 140354787, aldh6a1.

Further reactions
  Propanoyl-CoA <=> Propionyladenylate. Propionyladenylate + CoA <=> AMP + Propanoyl-CoA (R00926, EC 6.2.1.1, 6.2.1.17). Catalysed by acetyl-CoA synthetase: acss2l (140356010), acss1 (140357850), 140362614; propionyl-CoA synthetase: acss3 (140368233).
  Propionyladenylate <=> Propanoate. ATP + Propanoate <=> Diphosphate + Propionyladenylate (R01354, EC 6.2.1.1, 6.2.1.17). Catalysed by acetyl-CoA synthetase: acss2l, acss1, 140362614; propionyl-CoA synthetase: acss3.
  Thiamin diphosphate + 2-Oxobutanoate => 2-(alpha-Hydroxypropyl)thiamine diphosphate. 2-Oxobutanoate + Thiamin diphosphate <=> 2-(alpha-Hydroxypropyl)thiamine diphosphate + CO2 (R10996, EC 1.2.4.4). Catalysed by 2-oxoisovalerate dehydrogenase E1 component subunit alpha: bckdha (140366250); 2-oxoisovalerate dehydrogenase E1 component subunit beta: bckdhb (140373480).
  2-(alpha-Hydroxypropyl)thiamine diphosphate + Enzyme N6-(lipoyl)lysine <=> Enzyme N6-(S-propyldihydrolipoyl)lysine + Thiamin diphosphate (R10997, EC 1.2.4.4). Catalysed by 2-oxoisovalerate dehydrogenase E1 component subunit alpha: bckdha; 2-oxoisovalerate dehydrogenase E1 component subunit beta: bckdhb.
  Enzyme N6-(S-propyldihydrolipoyl)lysine => Enzyme N6-(dihydrolipoyl)lysine + Propanoyl-CoA. Propanoyl-CoA + Enzyme N6-(dihydrolipoyl)lysine <=> CoA + Enzyme N6-(S-propyldihydrolipoyl)lysine (R10998, EC 2.3.1.168). Catalysed by 2-oxoisovalerate dehydrogenase E2 component (dihydrolipoyl transacylase): dbt (140354049).
  Enzyme N6-(dihydrolipoyl)lysine => Enzyme N6-(lipoyl)lysine. Enzyme N6-(dihydrolipoyl)lysine + NAD+ <=> Enzyme N6-(lipoyl)lysine + NADH + H+ (R07618, EC 1.8.1.4). Catalysed by dihydrolipoyl dehydrogenase: dld (140348687).
  beta-Alanine <=> 3-Oxopropanoate. beta-Alanine + 2-Oxoglutarate <=> 3-Oxopropanoate + L-Glutamate (R00908, EC 2.6.1.19). Catalysed by 4-aminobutyrate aminotransferase / (S)-3-amino-2-methylpropionate transaminase: abat (140357827).
  Acetyl-CoA => Malonyl-CoA. ATP + Acetyl-CoA + HCO3- <=> ADP + Orthophosphate + Malonyl-CoA (R00742, EC 6.4.1.2). Catalysed by acetyl-CoA carboxylase / biotin carboxylase 2: acacb (140347212); acetyl-CoA carboxylase / biotin carboxylase 1: acaca (140360971).
  Malonyl-CoA => Acetyl-CoA. Malonyl-CoA <=> Acetyl-CoA + CO2 (R00233, EC 4.1.1.9). Catalysed by malonyl-CoA decarboxylase: mlycd (140348700).
  (S)-Methylmalonyl-CoA => Propanoyl-CoA. (S)-Methylmalonyl-CoA <=> Propanoyl-CoA + CO2 (R00923, EC 4.1.1.-). Catalysed by ethylmalonyl-CoA/methylmalonyl-CoA decarboxylase: echdc1 (140374366).
  (S)-Methylmalonate semialdehyde => Propanoyl-CoA. (S)-Methylmalonate semialdehyde + CoA + NAD+ <=> Propanoyl-CoA + CO2 + NADH + H+ (R00935, EC 1.2.1.27). Catalysed by malonate-semialdehyde dehydrogenase (acetylating) / methylmalonate-semialdehyde dehydrogenase: 140354787, aldh6a1.
  Succinate <=> Succinyl-CoA. GTP + Succinate + CoA <=> GDP + Orthophosphate + Succinyl-CoA (R00432, EC 6.2.1.4). Catalysed by succinyl-CoA synthetase alpha subunit: suclg1 (140377251); succinyl-CoA synthetase beta subunit: sucla2 (140359998), suclg2 (140365312).
  2-Hydroxybutanoic acid <=> 2-Oxobutanoate. 2-Hydroxybutanoic acid + NAD+ <=> 2-Oxobutanoate + NADH + H+ (R01000, EC 1.1.1.27). Catalysed by L-lactate dehydrogenase: ldhbb (140349143), ldha (140349216), 140367098.

Name of this pathway: Propanoate metabolism - Eucyclogobius newberryi (tidewater goby)
KEGG pathway eny00640
Class: Metabolism > Carbohydrate metabolism

Modules complete in this genome
  Propanoyl-CoA metabolism, propanoyl-CoA => succinyl-CoA (M00741)
